# Amino acid metabolism > biosynthesis > glutamate family > glutamate-derived amino acids > gamma-aminobutyrate (GABA) > glutamate decarboxylase

Organism: Lupinus albus
Source: MapMan bin assignment (PLAZA 5.0)

Genes assigned to this bin (4):
Lalb_Chr07g0188051, Lalb_Chr15g0085161, Lalb_Chr18g0053681, Lalb_Chr22g0353711

Identifier: 4.1.1.1.3.1
Parent bin: Amino acid metabolism > biosynthesis > glutamate family > glutamate-derived amino acids > gamma-aminobutyrate (GABA)
